Organism: Sphaerospermopsis reniformis. Proteins placed by automatic annotation (unreviewed entries).

Member: ferredoxin:protochlorophyllide reductase (ATP-dependent) (EC 1.3.7.7). Genes: chlL (SR1949_34040, A0A479ZZX6), chlB (SR1949_36820, A0A480A0U5), chlN (SR1949_38460, A0A480A1K7)
  chlorophyllide a + oxidized 2[4Fe-4S]-[ferredoxin] + 2 ADP + 2 phosphate = protochlorophyllide a + reduced 2[4Fe-4S]-[ferredoxin] + 2 ATP + 2 H2O [RHEA:28202]
Member: magnesium-protoporphyrin IX monomethyl ester (oxidative) cyclase (EC 1.14.13.81). Genes: acsF (SR1949_21940, A0A479ZX63), acsF (SR1949_33330, A0A479ZZY2)
  Mg-protoporphyrin IX 13-monomethyl ester + 3 NADPH + 3 O2 + 2 H(+) = 3,8-divinyl protochlorophyllide a + 3 NADP(+) + 5 H2O [RHEA:33235]

Pathway: chlorophyll biosynthesis (light-independent) (porphyrin-containing compound metabolism) in Sphaerospermopsis reniformis.
